Cyanoamino acid metabolism - Azospirillum humicireducens
KEGG pathway ahu00460
Organism: Azospirillum humicireducens (Prokaryotes > Bacteria > Alphaproteobacteria > Azospirillum)
Genes are placed on KEGG's reference pathway by orthology. The organism may not use every step.
Class: Metabolism > Metabolism of other amino acids

Reactions:
* L-Asparagine => L-Aspartate. L-Asparagine + H2O <=> L-Aspartate + Ammonia (R00485, EC 3.5.1.1). Catalysed by L-asparaginase: A6A40_00425, A6A40_15205; L-asparaginase / beta-aspartyl-peptidase: A6A40_16620.
* 3-Cyano-L-alanine => gamma-Glutamyl-beta-cyanoalanine. 3-Cyano-L-alanine + L-Glutamate <=> gamma-Glutamyl-beta-cyanoalanine + H2O (R03970, EC 2.3.2.2). Catalysed by gamma-glutamyltranspeptidase / glutathione hydrolase: A6A40_09695, ggt (A6A40_27435).
* 3-Aminopropiononitrile => gamma-Glutamyl-beta-aminopropiononitrile. 3-Aminopropiononitrile + L-Glutamate <=> gamma-Glutamyl-beta-aminopropiononitrile + H2O (R03971, EC 2.3.2.2). Catalysed by gamma-glutamyltranspeptidase / glutathione hydrolase: A6A40_09695, ggt.
* Dhurrin => (S)-4-Hydroxymandelonitrile. Dhurrin + H2O <=> (S)-4-Hydroxymandelonitrile + beta-D-Glucose (R10035, EC 3.2.1.21). Catalysed by beta-glucosidase: A6A40_13925, A6A40_14025, A6A40_27110, A6A40_27955.
* Glycine <=> L-Serine. 5,10-Methylenetetrahydrofolate + Glycine + H2O <=> Tetrahydrofolate + L-Serine (R00945, EC 2.1.2.1). Catalysed by glycine hydroxymethyltransferase: glyA (A6A40_03570).
* Prunasin => Mandelonitrile. Prunasin + H2O <=> Mandelonitrile + D-Glucose (R02558, EC 3.2.1.21). Catalysed by beta-glucosidase: A6A40_13925, A6A40_14025, A6A40_27110, A6A40_27955.
* Amygdalin => Prunasin. Prunasin + D-Glucose <=> Amygdalin + H2O (R02985, EC 3.2.1.21). Catalysed by beta-glucosidase: A6A40_13925, A6A40_14025, A6A40_27110, A6A40_27955.
* Lotaustralin => (2R)-2-Hydroxy-2-methylbutanenitrile. Lotaustralin + H2O <=> (2R)-2-Hydroxy-2-methylbutanenitrile + beta-D-Glucose (R10039, EC 3.2.1.21). Catalysed by beta-glucosidase: A6A40_13925, A6A40_14025, A6A40_27110, A6A40_27955.
* Linamarin => Acetone cyanohydrin. Linamarin + H2O <=> Acetone cyanohydrin + beta-D-Glucose (R10040, EC 3.2.1.21). Catalysed by beta-glucosidase: A6A40_13925, A6A40_14025, A6A40_27110, A6A40_27955.

Compounds on the reference map, across all species:
Ammonia; Glycine; L-Aspartate; L-Serine; L-Phenylalanine; L-Tyrosine; L-Cysteine; L-Asparagine; L-Valine; Glutamate; L-Isoleucine; Formamide; Mandelonitrile; Prunasin; Hydrogen cyanide; Alanine; Linamarin; 3-Cyano-L-alanine; Acetone cyanohydrin; N-Hydroxy-L-tyrosine; (E)-2-Methylpropanal oxime; (S)-4-Hydroxymandelonitrile; (E)-4-Hydroxyphenylacetaldoxime; Dhurrin; 3-Aminopropiononitrile; gamma-Glutamyl-beta-cyanoalanine; alpha-Aminopropiononitrile; gamma-Amino-gamma-cyanobutanoate; gamma-Glutamyl-beta-aminopropiononitrile; Amygdalin; Lotaustralin; N,N-Dihydroxy-L-tyrosine; Phenylacetonitrile; (Z)-Phenylacetaldehyde oxime; (2R)-2-Hydroxy-2-methylbutanenitrile; (E)-2-Methylbutanal oxime; N-Hydroxy-L-phenylalanine; (E)-Phenylacetaldoxime; N,N-Dihydroxy-L-phenylalanine; N-Hydroxy-L-isoleucine; N,N-Dihydroxy-L-isoleucine; (Z)-2-Methylbutanal oxime; N-Hydroxy-L-valine; N,N-Dihydroxy-L-valine; (Z)-2-Methylpropanal oxime

Related pathways:
* Alanine, aspartate and glutamate metabolism; Glycine, serine and threonine metabolism; Cysteine and methionine metabolism; Valine, leucine and isoleucine biosynthesis; Tyrosine metabolism; Phenylalanine metabolism; beta-Alanine metabolism; Selenocompound metabolism; D-Amino acid metabolism; Glutathione metabolism; Nitrogen metabolism
